A KEGG organism pathway
Organism: Erwinia persicina (Prokaryotes > Bacteria > Enterobacteria > Erwinia)
Derived from the reference map by orthology, which does not show that the pathway is active here.

Interactions and regulation (reference wiring, genes placed by orthology):
Orthophosphate is linked to phoR (relation type not given).
phoR activates phoB by phosphorylation.
phoB induces expression of CI789_06255 [ALP].
Nitrate/Nitrite is linked to CI789_01775 [narQ] (relation type not given).
CI789_01775 [narQ] activates CI789_01770 [narP] and CI789_00730 [narL] by phosphorylation.
CI789_00730 [narL] represses expression of CI789_16235 [frdA], CI789_16240 [frdB], CI789_16245 [frdC] and CI789_16250 [frdD].
CI789_00730 [narL] induces expression of CI789_00740 [narG], narH, narJ and narI.
Magnesium cation is linked to CI789_10030 [phoQ] (relation type not given).
CI789_10030 [phoQ] activates CI789_10025 [phoP] by phosphorylation.
CI789_10025 [phoP] induces expression of CI789_13315 [pagC], CI789_13450 [pagO] and CI789_14545 [phoN]/CI789_15065 [phoN].
Polymyxin B is linked to CI789_10030 [phoQ] (relation type not given).
Potassium cation is linked to CI789_20195 [envZ] (relation type not given).
CI789_20195 [envZ] activates CI789_20190 [ompR] by phosphorylation.
CI789_20190 [ompR] induces expression of CI789_03495 [ompC] and CI789_11030 [ompF].
CI789_08500 [rstB] activates CI789_08495 [rstA] by phosphorylation.
CI789_18145 [cpxA] activates CI789_18140 [cpxR] by phosphorylation.
CI789_18140 [cpxR] induces expression of CI789_14485 [degP] and CI789_15835 [mzrA].
CI789_15835 [mzrA] activates CI789_20195 [envZ].
CI789_00180 [creC] activates CI789_00175 [creB] by phosphorylation.
D-Glucose is linked to the complex of CI789_03450 [rcsC] + CI789_14315 [rcsF]/CI789_14310 [rcsF] (relation type not given).
The complex of CI789_03450 [rcsC] + CI789_14315 [rcsF]/CI789_14310 [rcsF] activates CI789_03460 [rcsD] by phosphorylation.
CI789_03460 [rcsD] activates the complex of CI789_10195 [rcsA] + CI789_03455 [rcsB]/CI789_18400 [rcsB] by phosphorylation.
CI789_10720 [sdiA] activates CI789_10700 [uvrY].
csrA induces expression of CI789_00525 [barA].
CI789_00525 [barA] activates CI789_10700 [uvrY] by phosphorylation.
Fe3+ is linked to CI789_21105 [basS] (relation type not given).
CI789_21105 [basS] activates CI789_21110 [basR] by phosphorylation.
CI789_21110 [basR] induces expression of CI789_12810 [arnB].
CI789_03920 [baeS] activates CI789_03915 [baeR] by phosphorylation.
CI789_03915 [baeR] induces expression of CI789_03925 [mdtD] and CI789_01765 [acrD].
CI789_03915 [baeR] represses expression of CI789_03940 [mdtA]/CI789_00315 [mdtA], CI789_03935 [mdtB]/CI789_00320 [mdtB] and CI789_03930 [mdtC]/CI789_00325 [mdtC].
L-Noradrenaline/L-Adrenaline activates CI789_18630 [qseC]/CI789_05805 [qseC].
CI789_18630 [qseC]/CI789_05805 [qseC] activates CI789_18625 [qseB]/CI789_05800 [qseB] by phosphorylation.
CI789_18625 [qseB]/CI789_05800 [qseB] induces expression of CI789_13015 [fliC]/CI789_06105 [fliC], fliA, motA, CI789_06375 [flhD] and CI789_06380 [flhC].
Potassium cation activates CI789_19500 [kdpD].
CI789_19500 [kdpD] activates CI789_12410 [kdpE] by phosphorylation.
CI789_12410 [kdpE] induces expression of CI789_19485 [kdpA], kdpB, CI789_19495 [kdpC] and kdpF.
Ubiquinone/Menaquinone/2-Demethylmenaquinone inhibits CI789_20950 [arcB].
CI789_20950 [arcB] activates CI789_15225 [arcA] by phosphorylation.
CI789_03155 [tctD] induces expression of CI789_03145 [tctB] and CI789_03150 [tctC].
CI789_14470 [glnD] activates CI789_01385 [glnB].
CI789_01385 [glnB] activates CI789_18495 [glnL].
CI789_18495 [glnL] activates CI789_18500 [glnG] by phosphorylation.
CI789_18500 [glnG] induces expression of glnA.
Nitrogen is linked to CI789_18495 [glnL] (relation type not given).
L-Noradrenaline/L-Adrenaline is linked to CI789_18630 [qseC]/CI789_05805 [qseC] (relation type not given).
CI789_18630 [qseC]/CI789_05805 [qseC] indirectly activates CI789_01370 [glrK].
CI789_01370 [glrK] activates the complex of CI789_01380 [glrR] + CI789_20980 [rpoN] by phosphorylation.
The complex of CI789_06395 [cheA] + CI789_16720 [aer] group (CI789_16720 [aer], CI789_21645 [aer], CI789_06415 [tsr], CI789_06405 [tsr], CI789_06410 [tsr], CI789_15990 [tsr], CI789_07875 [tar], CI789_05130 [tar], CI789_10200 [trg], CI789_06420 [tap], CI789_09570 [mcp], CI789_16080 [mcp], CI789_11840 [mcp], CI789_22195 [mcp], CI789_22425 [mcp], CI789_23750 [mcp], CI789_08415 [mcp], CI789_00555 [mcp], CI789_05215 [mcp]) + CI789_06400 [cheW] activates CI789_06435 [cheY], CI789_06430 [cheB] and CI789_10115 [cheV] by phosphorylation.
CI789_06430 [cheB] inhibits CI789_16720 [aer] group by demethylation.
CI789_06425 [cheR] activates CI789_16720 [aer] group by methylation.
Fumarate is linked to CI789_09680 [dcuS] (relation type not given).
CI789_09680 [dcuS] activates CI789_09685 [dcuR] by phosphorylation.
CI789_10440 [flgM] inhibits fliA.

Genes:
phoR (CI789_13735): two-component system sensor histidine kinase PhoR [K07636; EC 2.7.13.3]
phoB (CI789_13740): DNA-binding response regulator [K07657]
CI789_06255: alkaline phosphatase [K01077; EC 3.1.3.1]
CI789_13730: phosphate ABC transporter substrate-binding protein [K02040]
pstS (CI789_18750): phosphate ABC transporter substrate-binding protein PstS [K02040]
CI789_10030: two-component system sensor histidine kinase PhoQ [K07637; EC 2.7.13.3]
CI789_10025: DNA-binding response regulator [K07660]
CI789_13315: hypothetical protein [K07804]
CI789_13450: EamA family transporter [K07790]
CI789_14545: phosphatase PAP2 family protein [K09474; EC 3.1.3.2]
CI789_15065: phosphatase PAP2 family protein [K09474; EC 3.1.3.2]
CI789_20195: two-component system sensor histidine kinase EnvZ [K07638; EC 2.7.13.3]
CI789_20190: DNA-binding response regulator [K07659]
CI789_03495: porin [K09475]
CI789_11030: porin OmpC [K09476]
CI789_18145: two-component system sensor histidine kinase CpxA [K07640; EC 2.7.13.3]
CI789_18140: DNA-binding response regulator [K07662]
CI789_15835: modulator protein [K25864]
CI789_08500: two-component system sensor histidine kinase RstB [K07639; EC 2.7.13.3]
CI789_08495: two-component system response regulator RstA [K07661]
CI789_14485: serine endoprotease DegP [K04771; EC 3.4.21.107]
CI789_00180: two-component system sensor histidine kinase CreC [K07641; EC 2.7.13.3]
CI789_00175: two-component system response regulator CreB [K07663]
CI789_03920: two-component system sensor histidine kinase BaeA [K07642; EC 2.7.13.3]
CI789_03915: two-component system response regulator BaeR [K07664]
CI789_03940: multidrug transporter subunit MdtA [K07799]
CI789_00315: multidrug transporter subunit MdtA [K07799]
CI789_03935: multidrug transporter subunit MdtB [K07788]
CI789_00320: multidrug transporter subunit MdtC [K07788]
CI789_03930: multidrug transporter subunit MdtC [K07789]
CI789_00325: multidrug transporter subunit MdtC [K07789]
CI789_03925: multidrug transporter subunit MdtD [K18326]
CI789_01765: aminoglycoside/multidrug transporter subunit AcrD [K18324]
CI789_21105: two-component system sensor histidine kinase BasS [K07643; EC 2.7.13.3]
CI789_21110: two-component system response regulator BasR [K07771]
CI789_12810: UDP-4-amino-4-deoxy-L-arabinose--oxoglutarate aminotransferase [K07806; EC 2.6.1.87]
CI789_18630: two-component system sensor histidine kinase QseC [K07645; EC 2.7.13.3]
CI789_05805: two-component sensor histidine kinase [K07645; EC 2.7.13.3]
CI789_18625: DNA-binding response regulator [K07666]
CI789_05800: DNA-binding response regulator [K07666]
CI789_06375: flagellar transcriptional regulator FlhD [K02403]
CI789_06380: flagellar transcriptional regulator FlhC [K02402]
CI789_13015: hypothetical protein [K02406]
CI789_06105: flagellin FliC [K02406]
fliA (CI789_06150): RNA polymerase sigma factor FliA [K02405]
motA (CI789_06385): flagellar motor stator protein MotA [K02556]
CI789_19500: two-component system sensor histidine kinase KdbD [K07646; EC 2.7.13.3]
CI789_12410: two-component system response regulator KdpE [K07667]
CI789_19485: potassium-transporting ATPase subunit KdpA [K01546]
kdpB (CI789_19490): K(+)-transporting ATPase subunit B [K01547; EC 7.2.2.6]
CI789_19495: potassium-transporting ATPase subunit C [K01548]
kdpF (CI789_19480): K(+)-transporting ATPase subunit F [K01545]
CI789_20950: aerobic respiration two-component sensor histidine kinase ArcB [K07648; EC 2.7.13.3]
CI789_15225: two-component system response regulator ArcA [K07773]
CI789_03155: DNA-binding response regulator [K07774]
CI789_03145: tripartite tricarboxylate transporter TctB family protein [K07794]
CI789_03150: tricarboxylic transporter [K07795]
dnaA (CI789_18830): chromosomal replication initiator protein DnaA [K02313]
CI789_22275: TonB-dependent siderophore receptor [K19611]
CI789_09680: two-component system sensor histidine kinase DcuS [K07701; EC 2.7.13.3]
CI789_09685: response regulator [K07703]
CI789_03775: NAD-dependent malic enzyme [K00027; EC 1.1.1.38]
CI789_00730: two-component system response regulator NarL [K07684]
CI789_01775: nitrate/nitrite two-component system sensor histidine kinase NarQ [K07674; EC 2.7.13.3]
CI789_01770: DNA-binding response regulator [K07685]
CI789_00740: nitrate reductase subunit alpha [K00370; EC 1.7.5.1, 1.7.99.-]
narH (CI789_00745): nitrate reductase subunit beta [K00371; EC 1.7.5.1, 1.7.99.-]
narI (CI789_00755): respiratory nitrate reductase subunit gamma [K00374; EC 1.7.5.1, 1.7.99.-]
narJ (CI789_00750): nitrate reductase molybdenum cofactor assembly chaperone [K00373]
CI789_16235: fumarate reductase (quinol) flavoprotein subunit [K00244; EC 1.3.5.1]
CI789_16240: succinate dehydrogenase/fumarate reductase iron-sulfur subunit [K00245; EC 1.3.5.1]
CI789_16245: fumarate reductase subunit FrdC [K00246]
CI789_16250: fumarate reductase subunit FrdD [K00247]
CI789_14315: hypothetical protein [K06080]
CI789_14310: Rcs stress response system protein RcsF [K06080]
CI789_03450: two-component system sensor histidine kinase/response regulator [K07677; EC 2.7.13.3]
CI789_03460: phosphotransferase RcsD [K07676; EC 2.7.13.3]
CI789_10195: helix-turn-helix transcriptional regulator [K07781]
CI789_03455: DNA-binding response regulator [K07687]
CI789_18400: DNA-binding response regulator [K07687]
CI789_00525: two-component sensor histidine kinase BarA [K07678; EC 2.7.13.3]
CI789_10700: two-component system response regulator UvrY [K07689]
CI789_10720: transcriptional regulator SdiA [K07782]
csrA (CI789_00830): carbon storage regulator [K03563]
CI789_12170: sensor histidine kinase BvgS [K07679; EC 2.7.13.3]
CI789_12165: DNA-binding response regulator [K07688]
CI789_21900: fimbrial protein [K27078]
CI789_21915: fimbrial protein [K27078]
CI789_21920: SCPU domain-containing protein [K27078]
CI789_21910: protein CsuC [K07346]
CI789_21905: fimbrial biogenesis outer membrane usher protein [K07347]
CI789_15165: usher protein FimD [K07347]
CI789_14470: [protein-PII] uridylyltransferase [K00990; EC 2.7.7.59]
CI789_01385: nitrogen regulatory protein P-II [K04751]
CI789_18495: nitrogen regulation protein NR(II) [K07708; EC 2.7.13.3]
CI789_18500: nitrogen regulation protein NR(I) [K07712]
glnA (CI789_18490): glutamate--ammonia ligase [K01915; EC 6.3.1.2]
CI789_18380: acetyl-CoA acetyltransferase [K00626; EC 2.3.1.9]
CI789_14670: acetyl-CoA acetyltransferase [K00626; EC 2.3.1.9]
CI789_19330: dicarboxylate/amino acid:cation symporter [K11103]
CI789_20980: RNA polymerase factor sigma-54 [K03092]
CI789_01370: sensor histidine kinase [K07711; EC 2.7.13.3]
CI789_01380: two-component system response regulator GlrR [K07715]
CI789_06425: chemotaxis protein-glutamate O-methyltransferase [K00575; EC 2.1.1.80]
CI789_09570: chemotaxis protein [K03406]
CI789_16080: methyl-accepting chemotaxis protein [K03406]
CI789_11840: chemotaxis protein [K03406]
CI789_22195: methyl-accepting chemotaxis protein [K03406]
CI789_22425: resolvase [K03406]
CI789_23750: pili assembly chaperone [K03406]
CI789_08415: methyl-accepting chemotaxis protein [K03406]
CI789_00555: methyl-accepting chemotaxis protein II [K03406]
CI789_05215: chemotaxis protein [K03406]
CI789_06415: methyl-accepting chemotaxis protein II [K05874]
CI789_06405: methyl-accepting chemotaxis protein II [K05874]
CI789_06410: methyl-accepting chemotaxis protein II [K05874]
CI789_15990: methyl-accepting chemotaxis protein [K05874]
CI789_07875: methyl-accepting chemotaxis protein [K05875]
CI789_05130: hypothetical protein [K05875]
CI789_10200: methyl-accepting chemotaxis protein [K05876]
CI789_06420: methyl-accepting chemotaxis protein [K05877]
CI789_16720: hypothetical protein [K03776]
CI789_21645: hypothetical protein [K03776]
CI789_06400: chemotaxis protein CheW [K03408]
CI789_06395: chemotaxis protein CheA [K03407; EC 2.7.13.3]
CI789_06435: response regulator [K03413]
CI789_06430: chemotaxis response regulator protein-glutamate methylesterase [K03412; EC 3.1.1.61, 3.5.1.44]
CI789_10115: chemotaxis protein CheV [K03415]
artP (CI789_12590): amino acid ABC transporter ATP-binding protein [K10004; EC 7.4.2.1]
CI789_12585: amino acid ABC transporter permease [K10002]
CI789_12580: amino acid ABC transporter permease [K10003]
CI789_12575: glutamate/aspartate ABC transporter substrate-binding protein [K10001]
CI789_20325: cAMP-activated global transcriptional regulator CRP [K10914]
CI789_07415: enoyl-CoA hydratase [K13816]
CI789_07685: glutaminase [K01425; EC 3.5.1.2]
CI789_12305: cytochrome d terminal oxidase subunit 1 [K00425; EC 7.1.1.7]
CI789_12745: cytochrome ubiquinol oxidase subunit I [K00425; EC 7.1.1.7]
cydB (CI789_12300): cytochrome d ubiquinol oxidase subunit II [K00426; EC 7.1.1.7]
cydB (CI789_12750): cytochrome d ubiquinol oxidase subunit II [K00426; EC 7.1.1.7]
CI789_12295: cytochrome bd-I oxidase subunit CydX [K00424; EC 7.1.1.7]
CI789_21745: outer membrane channel protein TolC [K12340]
CI789_00775: anibiotic ABC transporter [K12340]
CI789_04000: polysaccharide export protein Wza [K01991]
CI789_04005: protein tyrosine phosphatase [K25307; EC 3.1.3.48]
CI789_04010: tyrosine-protein kinase Wzc [K16692; EC 2.7.10.3]
CI789_17740: UDP-N-acetylglucosamine 2-epimerase (non-hydrolyzing) [K01791; EC 5.1.3.14]
CI789_17735: UDP-N-acetyl-D-mannosamine dehydrogenase [K02472; EC 1.1.1.336]
CI789_10715: autoinducer synthase [K13061; EC 2.3.1.184]
CI789_22255: RNA polymerase subunit sigma [K23514]
CI789_22250: iron dicitrate transport regulator FecR [K07165]
CI789_10440: anti-sigma-28 factor FlgM [K02398]

The pathway described above: Two-component system - Erwinia persicina
KEGG pathway epe02020
Class: Environmental Information Processing > Signal transduction
